# RNA processing > pre-mRNA splicing > U2-type-intron-specific major spliceosome > U5 small nuclear ribonucleoprotein particle (snRNP)

Organism: Dioscorea dumetorum
Source: MapMan bin assignment (PLAZA 5.0)

RNA processing > pre-mRNA splicing > U2-type-intron-specific major spliceosome > U5 small nuclear ribonucleoprotein particle (snRNP) > protein factor (U5-15kDa/YLS8) (2):
- DDU002G0231
- DDU914G0031

RNA processing > pre-mRNA splicing > U2-type-intron-specific major spliceosome > U5 small nuclear ribonucleoprotein particle (snRNP) > protein factor (SNU114/U5-116kDa) (2):
DDU049G0564, DDU360G0018

RNA processing > pre-mRNA splicing > U2-type-intron-specific major spliceosome > U5 small nuclear ribonucleoprotein particle (snRNP) > protein factor (snRNP40/U5-40kDa) (1):
- DDU274G0081

RNA processing > pre-mRNA splicing > U2-type-intron-specific major spliceosome > U5 small nuclear ribonucleoprotein particle (snRNP) > protein factor (PRPF8/SUS2) (2):
- DDU242G0003
- DDU506G0146

RNA processing > pre-mRNA splicing > U2-type-intron-specific major spliceosome > U5 small nuclear ribonucleoprotein particle (snRNP) > protein factor (PRPF6/PRP1/STA1) (1):
DDU273G0173

Identifier: 16.2.1.4
Parent bin: RNA processing > pre-mRNA splicing > U2-type-intron-specific major spliceosome
Child terms with annotated genes: RNA processing > pre-mRNA splicing > U2-type-intron-specific major spliceosome > U5 small nuclear ribonucleoprotein particle (snRNP) > protein factor (U5-15kDa/YLS8) (2); RNA processing > pre-mRNA splicing > U2-type-intron-specific major spliceosome > U5 small nuclear ribonucleoprotein particle (snRNP) > protein factor (SNU114/U5-116kDa) (2); RNA processing > pre-mRNA splicing > U2-type-intron-specific major spliceosome > U5 small nuclear ribonucleoprotein particle (snRNP) > protein factor (snRNP40/U5-40kDa) (1); RNA processing > pre-mRNA splicing > U2-type-intron-specific major spliceosome > U5 small nuclear ribonucleoprotein particle (snRNP) > protein factor (PRPF8/SUS2) (2); RNA processing > pre-mRNA splicing > U2-type-intron-specific major spliceosome > U5 small nuclear ribonucleoprotein particle (snRNP) > protein factor (PRPF6/PRP1/STA1) (1)
